Organism: Petunia axillaris
Source: MapMan bin assignment (PLAZA 5.0)

Genes assigned to this bin (4):
Peaxi162Scf00813g00127, Peaxi162Scf01099g00002, Peaxi162Scf00409g00614, Peaxi162Scf00083g00822

MapMan bin: Chromatin organisation > chromatin structure > DNA bridging > linker histone (H1)
Identifier: 12.1.2.1
Parent bin: Chromatin organisation > chromatin structure > DNA bridging
